Solute transport > carrier-mediated transport > CDF superfamily
Beta vulgaris subsp. vulgaris, MapMan bin assignment (MapMan store resource 534)

Identifier: 24.2.9
Parent bin: Solute transport > carrier-mediated transport
Child terms with annotated genes: Solute transport > carrier-mediated transport > CDF superfamily > CaCA family (9); Solute transport > carrier-mediated transport > CDF superfamily > CDF family (10)

Solute transport > carrier-mediated transport > CDF superfamily > CaCA family (9):
- bv4_081720_yswc
- bv4_085850_mqjw
- bv5_102580_pcwh
- bv7_163870_rxhq
- bv7_169870_eopw
- bv7_172200_jngj
- bv8_189090_ymdt
- bv_004980_rjip
- bv_015790_wmro

Solute transport > carrier-mediated transport > CDF superfamily > CDF family (10):
bv7_173140_eexc, bv3_069040_ryth, bv3_060140_qndu, bv4_071530_yiwe, bv2_037080_ecai, bv7_177660_mnog, bv7_164060_wncp, bv1_002100_xpwe, bv1_021200_scux, bv3_050360_rawz
